Organism: Alkalibacterium kapii. Proteins placed by automatic annotation (unreviewed entries).

Member: glycerol-3-phosphate dehydrogenase [NAD(P)(+)] (EC 1.1.1.94); glycerol-3-phosphate dehydrogenase (NAD(+)) (EC 1.1.1.8). Genes: gpsA (AKA01nite_00910, A0A511AQK3)
  sn-glycerol 3-phosphate + NAD(+) = dihydroxyacetone phosphate + NADH + H(+) [RHEA:11092]
  sn-glycerol 3-phosphate + NADP(+) = dihydroxyacetone phosphate + NADPH + H(+) [RHEA:11096]

Pathway: glycerophospholipid metabolism (membrane lipid metabolism) in Alkalibacterium kapii.
